A KEGG organism pathway
Organism: Paraburkholderia pallida (Prokaryotes > Bacteria > Betaproteobacteria > Paraburkholderia)
The steps and any description are KEGG's general ones. This genome's genes are matched to them by orthology.

Genes:
  nth (E1956_13695): endonuclease III [K10773; EC 3.2.2.-, 4.2.99.18]
  E1956_04940: uracil-DNA glycosylase [K03648; EC 3.2.2.27]
  mutY (E1956_01315): A/G-specific adenine glycosylase [K03575; EC 3.2.2.31]
  E1956_22725: DNA-3-methyladenine glycosylase [K03652; EC 3.2.2.21]
  mutM (E1956_01320): bifunctional DNA-formamidopyrimidine glycosylase/DNA-(apurinic or apyrimidinic site) lyase [K10563; EC 3.2.2.23, 4.2.99.18]
  E1956_24255: DNA-3-methyladenine glycosylase 2 family protein [K01247; EC 3.2.2.21]
  E1956_02855: DNA-3-methyladenine glycosylase 2 family protein [K01247; EC 3.2.2.21]
  E1956_11715: DNA repair protein [K01247; EC 3.2.2.21]
  E1956_03415: DNA-3-methyladenine glycosylase I [K01246; EC 3.2.2.20]
  E1956_39245: G/U mismatch-specific DNA glycosylase [K03649; EC 3.2.2.28]
  E1956_11550: uracil-DNA glycosylase [K21929; EC 3.2.2.27]
  xth (E1956_02500): exodeoxyribonuclease III [K01142; EC 3.1.11.2]
  xth (E1956_12265): exodeoxyribonuclease III [K01142; EC 3.1.11.2]
  polA (E1956_15590): DNA polymerase I [K02335; EC 2.7.7.7]
  recJ (E1956_12025): single-stranded-DNA-specific exonuclease RecJ [K07462; EC 3.1.-.-]
  ligA (E1956_11455): NAD-dependent DNA ligase LigA [K01972; EC 6.5.1.2]

Name of this pathway: Base excision repair - Paraburkholderia pallida
KEGG pathway ppai03410
Class: Genetic Information Processing > Replication and repair
